One subsystem of EMBL GEMs Methylosinus trichosporium OB3b, a genome-scale metabolic model of Methylosinus trichosporium OB3b: 30 reactions and 30 genes.
The model file names no subsystems; reactions are grouped by the subsystem or pathway that their identifiers have in BiGG, VMH, KEGG or MetaCyc, so a group may be only a fragment of its pathway.

reaction | equation | compartment | EC | gene rule | PMID
Calcium transport via ABC system | ATP [cytosol] + H2O [cytosol] + Calcium [extracellular space] => ADP [cytosol] + Calcium [cytosol] + H+ [cytosol] + Phosphate [cytosol] | several | 3.6.3.8 | WP_003611443.1 | -
Cytochrome oxidase bd (ubiquinol-8: 2 protons) | 2 H+ [cytosol] + 0.5 O2 [cytosol] + Ubiquinol-8 [cytosol] => H2O [cytosol] + Ubiquinone-8 [cytosol] + 2 H+ [extracellular space] | several | - | WP_003614052.1 and WP_003614054.1 | -
Cytochrome oxidase bd (ubiquinol-8: 2 protons) (periplasm) | 2 H+ [cytosol] + 0.5 O2 [cytosol] + Ubiquinol-8 [cytosol] => H2O [cytosol] + Ubiquinone-8 [cytosol] + 2 H+ [periplasm] | several | - | WP_003614052.1 and WP_003614054.1 | -
Cytochrome oxidase bo3 (ubiquinol-8: 2.5 protons) | 2.5 H+ [cytosol] + 0.5 O2 [cytosol] + Ubiquinol-8 [cytosol] => H2O [cytosol] + Ubiquinone-8 [cytosol] + 2.5 H+ [extracellular space] | several | - | WP_003608704.1 and WP_003608706.1 and WP_003608709.1 and WP_003608710.1 | -
Cytochrome oxidase bo3 (ubiquinol-8: 4 protons) (periplasm) | 4 H+ [cytosol] + 0.5 O2 [cytosol] + Ubiquinol-8 [cytosol] => H2O [cytosol] + Ubiquinone-8 [cytosol] + 4 H+ [periplasm] | several | - | WP_003608704.1 and WP_003608706.1 and WP_003608709.1 and WP_003608710.1 | -
Glycerol-3-phosphate dehydrogenase (ubiquinone-8) | Glycerol 3-phosphate + Ubiquinone-8 => Dihydroxyacetone phosphate + Ubiquinol-8 | cytosol | - | WP_003609874.1 | -
Glucose dehydrogenase (ubiquinone-8 as acceptor) | Ubiquinone-8 [cytosol] + D-Glucose [extracellular space] + H2O [extracellular space] => Ubiquinol-8 [cytosol] + D-Gluconate [extracellular space] + H+ [extracellular space] | several | - | WP_003609313.1 | -
Glucose dehydrogenase (ubiquinone-8 as acceptor) (periplasm) | Ubiquinone-8 [cytosol] + D-Glucose [periplasm] + H2O [periplasm] => Ubiquinol-8 [cytosol] + D-Gluconate [periplasm] + H+ [periplasm] | several | - | WP_003609313.1 | -
Hydrogenase (ubiquinone-8: 2 protons) | 2 H+ [cytosol] + H2 [cytosol] + Ubiquinone-8 [cytosol] => Ubiquinol-8 [cytosol] + 2 H+ [extracellular space] | several | - | WP_003612198.1 and WP_003612200.1 and WP_051418795.1 | -
Hydrogenase (ubiquinone-8: 2 protons) (periplasm) | 2 H+ [cytosol] + H2 [cytosol] + Ubiquinone-8 [cytosol] => Ubiquinol-8 [cytosol] + 2 H+ [periplasm] | several | - | WP_003612198.1 and WP_003612200.1 and WP_051418795.1 | -
L-Lactate dehydrogenase (ubiquinone) | L-Lactate + Ubiquinone-8 => Pyruvate + Ubiquinol-8 | cytosol | 1.1.2.3 | WP_003608495.1 | -
NADH dehydrogenase (ubiquinone-8 ) | H+ + NADH + Ubiquinone-8 => NAD+ + Ubiquinol-8 | cytosol | - | WP_003608860.1 | -
NADPH Quinone Reductase (Ubiquinone-8) | H+ + NADPH + Ubiquinone-8 => NADP+ + Ubiquinol-8 | cytosol | - | WP_003610174.1 or WP_003613775.1 | -
NAD transhydrogenase | NAD+ + NADPH => NADH + NADP+ | cytosol | 1.6.1.3 | WP_003609108.1 and WP_003609114.1 | -
Nitrite Reductase (NADH) | 5 H+ + 3 NADH + Nitrite => 2 H2O + 3 NAD+ + Ammonium | cytosol | 1.7.1.4 | WP_003612543.1 and WP_003612544.1 | -
QRr | H+ + NADPH + Ubiquinone => NADP+ + Ubiquinol | cytosol | - | WP_024750039.1 | -
NAD(P) transhydrogenase | NADH [cytosol] + NADP+ [cytosol] + 2 H+ [extracellular space] => 2 H+ [cytosol] + NAD+ [cytosol] + NADPH [cytosol] | several | 1.6.1.1 | WP_003609108.1 and WP_003609114.1 | -
NAD(P) transhydrogenase (periplasm) | NADH [cytosol] + NADP+ [cytosol] + 2 H+ [periplasm] => 2 H+ [cytosol] + NAD+ [cytosol] + NADPH [cytosol] | several | 1.6.1.1 | WP_003609108.1 and WP_003609114.1 | -
Thioredoxin reductase (NADPH) | H+ + NADPH + Oxidized thioredoxin => NADP+ + Reduced thioredoxin | cytosol | 1.8.1.9 | WP_003609556.1 or WP_003609996.1 or WP_003610997.1 or (WP_003608607.1 and WP_003609996.1) | -
CYO1a | 2 H+ [cytosol] + 2 Ferricytochrome c [cytosol] + Ubiquinol [cytosol] => 2 H+ [extracellular space] + 2 Ferrocytochrome c C42H53FeN8O6S2 [cytosol] + Ubiquinone [cytosol] | several | - | - | -
CYO1b | 0.5 O2 + 2 Ferrocytochrome c C42H53FeN8O6S2 => H2O + 2 Ferricytochrome c | cytosol | - | WP_003614095.1 and WP_003614097.1 and WP_003614104.1 and WP_003614105.1 | -
Cytochrome oxidase bd (menaquinol-8: 2 protons) (periplasm) | 2 H+ [cytosol] + Menaquinol 8 [cytosol] + 0.5 O2 [cytosol] => H2O [cytosol] + Menaquinone 8 [cytosol] + 2 H+ [periplasm] | several | - | WP_003614052.1 and WP_003614054.1 | -
Hydrogenase (menaquinone8: 2 protons) (periplasm) | 2 H+ [cytosol] + H2 [cytosol] + Menaquinone 8 [cytosol] => Menaquinol 8 [cytosol] + 2 H+ [periplasm] | several | - | WP_003612198.1 and WP_003612200.1 and WP_051418795.1 | -
L-Lactate dehydrogenase (menaquinone) | L-Lactate + Menaquinone 8 => Menaquinol 8 + Pyruvate | cytosol | 1.1.2.3 | WP_003608495.1 | -
NADH dehydrogenase (menaquinone-8 & 0 protons) | H+ + Menaquinone 8 + NADH => Menaquinol 8 + NAD+ | cytosol | - | WP_003611525.1 | -
NADPH Quinone Reductase (Menaquinone-8) | H+ + Menaquinone 8 + NADPH => Menaquinol 8 + NADP+ | cytosol | - | WP_003611525.1 | -
Hydrogenase (Demethylmenaquinone-8: 2 protons) | 2-Demethylmenaquinone 8 [cytosol] + 2 H+ [cytosol] + H2 [cytosol] => 2-Demethylmenaquinol 8 [cytosol] + 2 H+ [extracellular space] | several | 1.18.99.1 | WP_003612198.1 and WP_003612200.1 and WP_051418795.1 | -
Tetrathionate Dehydrogenase Demethylmenaquinol 8 periplasm | 2-Demethylmenaquinol 8 [cytosol] + Tetrathionate [periplasm] => 2-Demethylmenaquinone 8 [cytosol] + 2 H+ [periplasm] + 2 Thiosulfate [periplasm] | several | - | - | -
Hydrogenase (Demethylmenaquinone-8: 2 protons) (periplasm) | 2-Demethylmenaquinone 8 [cytosol] + 2 H+ [cytosol] + H2 [cytosol] => 2-Demethylmenaquinol 8 [cytosol] + 2 H+ [periplasm] | several | 1.18.99.1 | WP_003612198.1 and WP_003612200.1 and WP_051418795.1 | -
Thiosulfate Dehydrogenase Demethylmenaquinol 8  periplasm | 2-Demethylmenaquinol 8 [cytosol] + 2 H+ [periplasm] + Thiosulfate [periplasm] => 2-Demethylmenaquinone 8 [cytosol] + 2 H+ [cytosol] + Hydrogen sulfide [periplasm] + Sulfite [periplasm] | several | - | - | -

Genes: WP_003611443.1, WP_003614095.1, WP_003614097.1, WP_003614104.1, WP_003614105.1, WP_003614052.1, WP_003614054.1, WP_003608704.1, WP_003608706.1, WP_003608709.1, WP_003608710.1, WP_003609874.1, WP_003609313.1, WP_003612198.1, WP_003612200.1, WP_051418795.1, WP_003608495.1, WP_003611525.1, WP_003608860.1, WP_003610174.1, WP_003613775.1, WP_003609108.1, WP_003609114.1, WP_003612543.1, WP_003612544.1, WP_024750039.1, WP_003609556.1, WP_003609996.1, WP_003610997.1, WP_003608607.1

Subsystem: Oxidative Phosphorylation